Organism: Rubritalea squalenifaciens DSM 18772. Proteins placed by automatic annotation (unreviewed entries).

Other members. Genes: SAMN02745181_3357 (A0A1M6QCB7)

Pathway: osmoregulated periplasmic glucan (OPG) biosynthesis (glycan metabolism) in Rubritalea squalenifaciens DSM 18772.
